(R)-pantothenate biosynthesis in Streptococcus milleri

Class: Cofactor biosynthesis. Proteins placed by automatic annotation (unreviewed entries).

Sub-pathway: (R)-pantoate from 3-methyl-2-oxobutanoate
Step 2 of 2: 2-dehydropantoate 2-reductase (EC 1.1.1.169). Genes: panE (NCTC11063_00876, A0A380L239)
  (R)-pantoate + NADP(+) = 2-dehydropantoate + NADPH + H(+) [RHEA:16233]
